Glyoxylate and dicarboxylate metabolism - Microterricola viridarii
KEGG pathway mvd00630
Organism: Microterricola viridarii (Prokaryotes > Bacteria > Actinomycetota > Microterricola)
Projected from a reference pathway through KEGG orthologs, so not all of it need apply to this organism.
Class: Metabolism > Carbohydrate metabolism

Glyoxylate cycle (module M00012, complete in this genome):
(1) Acetyl-CoA + Oxaloacetate <=> Citrate. Citrate + CoA <=> Acetyl-CoA + H2O + Oxaloacetate (R00351, EC 2.3.3.1, 2.3.3.5). Catalysed by citrate synthase: AWU67_09190; 2-methylcitrate synthase: AWU67_15030.
(2) Citrate <=> cis-Aconitate. Citrate <=> cis-Aconitate + H2O (R01325, EC 4.2.1.3). Catalysed by aconitate hydratase A / 2-methylisocitrate dehydratase: acnA (AWU67_04900).
(3) cis-Aconitate <=> Isocitrate. Isocitrate <=> cis-Aconitate + H2O (R01900, EC 4.2.1.3). Catalysed by aconitate hydratase A / 2-methylisocitrate dehydratase: acnA.
(4) Isocitrate => Glyoxylate. Isocitrate <=> Succinate + Glyoxylate (R00479, EC 4.1.3.1). Catalysed by isocitrate/methylisocitrate lyase: AWU67_12785.
(5) Acetyl-CoA + Glyoxylate => (S)-Malate. Reaction R00472 or R00473 then R10612. No gene is listed for this step.
(6) (S)-Malate <=> Oxaloacetate. (S)-Malate + NAD+ <=> Oxaloacetate + NADH + H+ (R00342, EC 1.1.1.37). Catalysed by malate dehydrogenase: AWU67_00270.

Further reactions:
* Acetyl-CoA => Acetoacetyl-CoA. 2 Acetyl-CoA <=> CoA + Acetoacetyl-CoA (R00238, EC 2.3.1.9). Catalysed by acetyl-CoA C-acetyltransferase: AWU67_03450, AWU67_09155, AWU67_13670.
* Propanoyl-CoA => (S)-Methylmalonyl-CoA. ATP + Propanoyl-CoA + HCO3- <=> ADP + Orthophosphate + (S)-Methylmalonyl-CoA (R01859, EC 6.4.1.3). Catalysed by acetyl-CoA/propionyl-CoA/long-chain acyl-CoA carboxylase, biotin carboxylase, biotin carboxyl carrier protein: AWU67_01830; propionyl-CoA/long-chain acyl-CoA carboxylase carboxyl transferase subunit: AWU67_01865.
* 2-Phosphoglycolate => Glycolate. 2-Phosphoglycolate + H2O <=> Glycolate + Orthophosphate (R01334, EC 3.1.3.18). Catalysed by phosphoglycolate phosphatase: AWU67_14715.
* Glycolate + Oxygen <=> Glyoxylate + Hydrogen peroxide (R00475, EC 1.1.3.15). Catalysed by glycolate dehydrogenase FAD-linked subunit: AWU67_13140.
* Hydrogen peroxide => Oxygen. 2 Hydrogen peroxide <=> Oxygen + 2 H2O (R00009, EC 1.11.1.6). Catalysed by catalase: AWU67_16340.
* Glyoxylate + L-Glutamate => 2-Oxoglutarate + Glycine. Glycine + 2-Oxoglutarate <=> Glyoxylate + L-Glutamate (R00372, EC 2.6.1.-). Catalysed by 2-aminoadipate transaminase: AWU67_14480.
* Glyoxylate => Glycine. L-Alanine + Glyoxylate <=> Pyruvate + Glycine (R00369, EC 2.6.1.-). Catalysed by 2-aminoadipate transaminase: AWU67_14480.
* Glycine => L-Serine. 5,10-Methylenetetrahydrofolate + Glycine + H2O <=> Tetrahydrofolate + L-Serine (R00945, EC 2.1.2.1). Catalysed by glycine hydroxymethyltransferase: AWU67_01585.
* Glycine => Ammonia. Glycine + Tetrahydrofolate + NAD+ <=> 5,10-Methylenetetrahydrofolate + Ammonia + CO2 + NADH + H+ (R01221, EC 1.4.1.27). Catalysed by glycine cleavage system P protein (glycine dehydrogenase): AWU67_09285; dihydrolipoyl dehydrogenase: AWU67_06455; glycine cleavage system T protein (aminomethyltransferase): AWU67_09295; glycine cleavage system H protein: AWU67_09290.
* 2-Oxoglutarate + Glyoxylate => 2-Hydroxy-3-oxoadipate. 2-Hydroxy-3-oxoadipate + CO2 <=> 2-Oxoglutarate + Glyoxylate (R00474, EC 2.2.1.5). Catalysed by multifunctional 2-oxoglutarate metabolism enzyme: kgd (AWU67_02290).
* Glycolate => Glyoxylate. Glycolate + Acceptor <=> Glyoxylate + Reduced acceptor (R00476, EC 1.1.99.14). Catalysed by glycolate dehydrogenase FAD-linked subunit: AWU67_13140.
* L-Glutamate => L-Glutamine. ATP + L-Glutamate + Ammonia <=> ADP + Orthophosphate + L-Glutamine (R00253, EC 6.3.1.2). Catalysed by glutamine synthetase: AWU67_03785, AWU67_06480, AWU67_06490, AWU67_15580.
* Hydroxypyruvate <=> 2-Hydroxy-3-oxopropanoate (R01394, EC 5.3.1.22). Catalysed by hydroxypyruvate isomerase: AWU67_15105.
* D-Glycerate => 2-Phospho-D-glycerate. D-Glycerate + ATP <=> 2-Phospho-D-glycerate + ADP (R08572, EC 2.7.1.165). Catalysed by glycerate 2-kinase: AWU67_14165.
* Acetate => Acetyl-CoA. ATP + Acetate + CoA <=> AMP + Diphosphate + Acetyl-CoA (R00235, EC 6.2.1.1). Catalysed by acetyl-CoA synthetase: AWU67_13545.
* 4-Hydroxy-2-oxoglutarate <=> Pyruvate + Glyoxylate (R00470, EC 4.1.3.42). Catalysed by 2-dehydro-3-deoxyphosphogluconate aldolase / (4S)-4-hydroxy-2-oxoglutarate aldolase: AWU67_16290.
* N-Formylderivatives => Formate. 10-Formyltetrahydrofolate + H2O <=> Formate + Tetrahydrofolate (R00944, EC 3.5.1.10). Catalysed by formyltetrahydrofolate deformylase: purU (AWU67_01520).

Other genes on the map:
* AWU67_12780: malate synthase
* AWU67_11555: acetyl-coenzyme

Modules complete in this genome:
* Glyoxylate cycle (M00012)
* Glycine cleavage system (M00621)
